# Quorum sensing - Parabacteroides distasonis
KEGG pathway pdi02024
Organism: Parabacteroides distasonis (Prokaryotes > Bacteria > Bacteroidota > Parabacteroides)
Derived from the reference map by orthology, which does not show that the pathway is active here.
Class: Cellular Processes > Cellular community - prokaryotes

Genes
BDI_0591: anthranilate synthase component I [K01657; EC 4.1.3.27]
BDI_0590: anthranilate synthase component II [K01658; EC 4.1.3.27]
BDI_0821: glutamate decarboxylase [K01580; EC 4.1.1.15]
BDI_0923: glutamate/gamma-aminobutyrate anti-porter [K20265]
BDI_0631: conserved hypothetical protein [K08321; EC 2.3.1.245]
BDI_0527: putative long-chain-fatty-acid--CoA ligase [K01897; EC 6.2.1.3]
BDI_2754: putative long-chain-fatty-acid-CoA ligase [K01897; EC 6.2.1.3]
BDI_0051: putative long-chain-fatty-acid-CoA ligase [K01897; EC 6.2.1.3]
BDI_0615: long-chain-fatty-acid-CoA ligase, putative [K01897; EC 6.2.1.3]
BDI_0060: glycoside hydrolase family 26, candidate beta-glycosidase [K01218; EC 3.2.1.78]
BDI_3695: riboflavin biosynthesis protein ribD [K11752; EC 3.5.4.26, 1.1.1.193]
BDI_0971: multidrug efflux pump channel protein [K18139]
BDI_0383: outer membrane protein oprM precursor [K18139]
BDI_0276: putative multidrug resistance protein [K18139]
BDI_1491: outer membrane protein oprM precursor [K18139]
BDI_2953: putative hemolysin [K11031]
BDI_2954: putative hemolysin [K11031]
BDI_0520: membrane protein, putative [K03217]
BDI_3426: putative calcium dependent protease [K14645; EC 3.4.21.-]
BDI_3608: protein-export membrane protein SecD/SecF [K12257]
BDI_2270: putative preprotein translocase SecE subunit [K03073]
BDI_0195: putative protein-export membrane protein [K03075]
BDI_2360: preprotein translocase, SecY subunit [K03076]
BDI_1859: conserved hypothetical protein with conserved domain [K03210]
BDI_0484: preprotein translocase, SecA subunit [K03070; EC 7.4.2.8]
BDI_0941: recognition particle-docking protein FtsY [K03110]
BDI_0218: putative signal recognition protein [K03106; EC 3.6.5.4]
